L-threonine degradation via oxydo-reductase pathway in Aquella oligotrophica

Class: Amino-acid degradation. Proteins placed by automatic annotation (unreviewed entries).

Sub-pathway: glycine from L-threonine
Step 1 of 2: L-threonine 3-dehydrogenase (EC 1.1.1.103). Genes: tdh (CUN60_01310, A0A2I7N9J3)
  L-threonine + NAD(+) = (2S)-2-amino-3-oxobutanoate + NADH + H(+) [RHEA:13161]
Step 2 of 2: glycine C-acetyltransferase (EC 2.3.1.29). Genes: kbl (CUN60_01315, A0A2I7N3G3)
  glycine + acetyl-CoA = (2S)-2-amino-3-oxobutanoate + CoA [RHEA:20736]
